Organism: Saccharum spontaneum
Source: MapMan bin assignment (PLAZA 5.0)

Genes assigned to this bin (6):
Sspon.04G0020130-3D, Sspon.08G0012230-3C, Sspon.08G0012230-4D, Sspon.04G0020130-2C, Sspon.08G0012230-2B, Sspon.04G0020130-1A

MapMan bin: Lipid metabolism > glycerolipid biosynthesis > phosphatidylethanolamine > CDP-ethanolamine pathway > aminoalcohol phosphotransferase
Identifier: 5.2.4.1.4
Parent bin: Lipid metabolism > glycerolipid biosynthesis > phosphatidylethanolamine > CDP-ethanolamine pathway
